Folate Metabolism in Pseudovibrio ascidiaceicola DSM 16392
Subsystem of EMBL GEMs Pseudovibrio ascidiaceicola DSM 16392, a genome-scale metabolic model of Pseudovibrio ascidiaceicola DSM 16392. It holds 15 reactions and 15 genes.
The model file names no subsystems; reactions are grouped by the subsystem or pathway that their identifiers have in BiGG, VMH, KEGG or MetaCyc, so a group may be only a fragment of its pathway.

1. Alkaline phosphatase  Dihydroneopterin, EC 3.1.3.1
   2-Amino-4-hydroxy-6-(erythro-1,2,3-trihydroxypropyl)dihydropteridine triphosphate + 3 H2O => Dihydroneopterin + 2 H+ + 3 Phosphate  (cytosol)
   Genes: WP_093520364.1

2. Dihydrofolate reductase
   7,8-Dihydrofolate + NADP+ <=> NADPH + Folate  (cytosol)
   Genes: WP_093517946.1

3. Glycolaldehyde dehydrogenase, EC 1.2.1.21
   Glycolaldehyde + H2O + NAD+ => Glycolate + 2 H+ + NADH  (cytosol)
   Genes: WP_093519724.1 or WP_093522511.1

4. 2-amino-4-hydroxy-6-hydroxymethyldihydropteridine diphosphokinase
   ATP + 2 Amino 4 hydroxy 6 hydroxymethyl 7 8 dihydropteridine => AMP + H+ + 2 Amino 4 hydroxy 6 hydroxymethyl 7 8 dihydropteridine diphosphate  (cytosol)
   Genes: WP_093515992.1

5. Dihydropteroate synthase, EC 2.5.1.15
   4-Aminobenzoate + 2 Amino 4 hydroxy 6 hydroxymethyl 7 8 dihydropteridine diphosphate => Dihydropteroate + Diphosphate  (cytosol)
   Genes: WP_093515992.1 or WP_093515996.1

6. Methylenetetrahydrofolate dehydrogenase (NADP), EC 1.5.1.5
   5,10-Methylenetetrahydrofolate + NADP+ <=> 5,10-Methenyltetrahydrofolate + NADPH  (cytosol)
   Genes: WP_093518678.1

7. Methenyltetrahydrofolate cyclohydrolase, EC 3.5.4.9
   H2O + 5,10-Methenyltetrahydrofolate <=> 10-Formyltetrahydrofolate + H+  (cytosol)
   Genes: WP_093518678.1 or WP_093520408.1

8. Formyltetrahydrofolate deformylase, EC 3.5.1.10
   10-Formyltetrahydrofolate + H2O => Formate + H+ + 5,6,7,8-Tetrahydrofolate  (cytosol)
   Genes: WP_093518676.1 or WP_093522995.1

9. Formate-tetrahydrofolate ligase, EC 6.3.4.3
   ATP + Formate + 5,6,7,8-Tetrahydrofolate => 10-Formyltetrahydrofolate + ADP + Phosphate  (cytosol)
   Genes: WP_093520408.1

10. Tetrahydrofolate aminomethyltransferase, EC 2.1.2.10
   H2O + 5,10-Methenyltetrahydrofolate => 5-Formyltetrahydrofolate + H+  (cytosol)
   Genes: WP_063297549.1

11. Aminomethyltransferase, EC 2.1.2.10
   5-Formyltetrahydrofolate + H+ => H2O + 5,10-Methenyltetrahydrofolate  (cytosol)
   Genes: WP_093519317.1

12. 5 formethyltetrahydrofolate cyclo ligase, EC 6.3.3.2
   5-Formyltetrahydrofolate + ATP => ADP + 5,10-Methenyltetrahydrofolate + Phosphate  (cytosol)
   Genes: WP_093520138.1

13. Methylenetetrahydrofolate dehydrogenase  NAD, EC 1.5.1.15
   5,10-Methylenetetrahydrofolate + NAD+ => 5,10-Methenyltetrahydrofolate + NADH  (cytosol)
   Genes: WP_063294535.1

14. 5,10-methylenetetrahydrofolate reductase (NADH), EC 1.5.1.20
   2 H+ + 5,10-Methylenetetrahydrofolate + NADH => 5-Methyltetrahydrofolate + NAD+  (cytosol)
   Genes: WP_084403836.1

15. 5,10-methylenetetrahydrofolate reductase (NADH), EC 1.5.1.20
   H+ + 5,10-Methylenetetrahydrofolate + NADH => 5-Methyltetrahydrofolate + NAD+  (cytosol)
   Genes: WP_084403836.1